Organism: Gallus gallus

Inferred computationally, by protein orthology, from the curated human pathway; names of forms and residue numbers follow that pathway's proteins.

Steps, following the curated links (steps without a link are placed after those that make their inputs):

(1) SRC phosphorylates CDH1
Inputs: 10 ATP [cytosol] + Man,Man9GlucNAc2,p-3S-CDH1:CTNNB1,JUP:CTNNA1:CTNND1 [plasma membrane]
Outputs: 10 ADP [cytosol] + 2 CTNNA1 [cytosol] + p-Y-CTNNB1,p-Y-JUP [cytosol] + Man,Man9GlucNAc2,p-3S,2Y-CDH1:p-Y-CTNND1 [plasma membrane]
Catalyst: phospho-SRC {N-myristoylglycine at 2, O4'-phospho-L-tyrosine at 419} [plasma membrane], protein tyrosine kinase activity (active unit: phospho-SRC {N-myristoylglycine at 2, O4'-phospho-L-tyrosine at 419}) (EC 2.7.10.2)
Where:
  Man,Man9GlucNAc2,p-3S-CDH1:CTNNB1,JUP:CTNNA1:CTNND1 = any of Man,Man9GlucNAc2,p-3S-CDH1:JUP:CTNNA1:CTNND1, Man,Man9GlucNAc2,p-3S-CDH1:CTNNB1:CTNNA1:CTNND1
  Man,Man9GlucNAc2,p-3S-CDH1:JUP:CTNNA1:CTNND1 = complex of Man,Man9GlucNAc2,p-3S-CDH1:JUP:CTNNA1, CTNND1
  Man,Man9GlucNAc2,p-3S-CDH1:JUP:CTNNA1 = complex of CTNNA1, Man,Man9GlucNAc2,p-3S-CDH1:JUP
  Man,Man9GlucNAc2,p-3S-CDH1:JUP = complex of JUP, phospho-CDH1(155-882) {N4-(N-acetylamino)glucosyl-L-asparagine at 558, N4-(N-acetylamino)glucosyl-L-asparagine at 570, N4-(N-acetylamino)glucosyl-L-asparagine at 622, N4-(N-acetylamino)glucosyl-L-asparagine at 637, O-mannosyl-L-serine at 280, O-mannosyl-L-threonine at 285, O-mannosyl-L-threonine at 358, O-mannosyl-L-threonine at 470, O-mannosyl-L-threonine at 472, O-mannosyl-L-threonine at 509, O-mannosyl-L-threonine at 576, O-mannosyl-L-threonine at 578, O-mannosyl-L-threonine at 580, O-phospho-L-serine at 838, O-phospho-L-serine at 851, O-phospho-L-serine at 853}
  Man,Man9GlucNAc2,p-3S-CDH1:CTNNB1:CTNNA1:CTNND1 = complex of Man,Man9GlucNAc2,p-3S-CDH1:CTNNB1:CTNNA1, CTNND1
  Man,Man9GlucNAc2,p-3S-CDH1:CTNNB1:CTNNA1 = complex of CTNNA1, Man,Man9GlucNAc2,p-3S-CDH1:CTNNB1
  Man,Man9GlucNAc2,p-3S-CDH1:CTNNB1 = complex of CTNNB1, phospho-CDH1(155-882) {N4-(N-acetylamino)glucosyl-L-asparagine at 558, N4-(N-acetylamino)glucosyl-L-asparagine at 570, N4-(N-acetylamino)glucosyl-L-asparagine at 622, N4-(N-acetylamino)glucosyl-L-asparagine at 637, O-mannosyl-L-serine at 280, O-mannosyl-L-threonine at 285, O-mannosyl-L-threonine at 358, O-mannosyl-L-threonine at 470, O-mannosyl-L-threonine at 472, O-mannosyl-L-threonine at 509, O-mannosyl-L-threonine at 576, O-mannosyl-L-threonine at 578, O-mannosyl-L-threonine at 580, O-phospho-L-serine at 838, O-phospho-L-serine at 851, O-phospho-L-serine at 853}
  p-Y-CTNNB1,p-Y-JUP = any of p-Y-CTNNB1, p-Y-JUP
  p-Y-CTNNB1: with O4'-phospho-L-tyrosine
  p-Y-JUP: with O4'-phospho-L-tyrosine
  Man,Man9GlucNAc2,p-3S,2Y-CDH1:p-Y-CTNND1 = complex of phospho-CDH1(155-882) {N4-(N-acetylamino)glucosyl-L-asparagine at 558, N4-(N-acetylamino)glucosyl-L-asparagine at 570, N4-(N-acetylamino)glucosyl-L-asparagine at 622, N4-(N-acetylamino)glucosyl-L-asparagine at 637, O-mannosyl-L-serine at 280, O-mannosyl-L-threonine at 285, O-mannosyl-L-threonine at 358, O-mannosyl-L-threonine at 470, O-mannosyl-L-threonine at 472, O-mannosyl-L-threonine at 509, O-mannosyl-L-threonine at 576, O-mannosyl-L-threonine at 578, O-mannosyl-L-threonine at 580, O-phospho-L-serine at 838, O-phospho-L-serine at 851, O-phospho-L-serine at 853, O4'-phospho-L-tyrosine at 753, O4'-phospho-L-tyrosine at 754}, p-Y-CTNND1
  p-Y-CTNND1: with O4'-phospho-L-tyrosine
References, PMID: 19711372, 15601859, 29356040, 8425900, 18057010, 22252131, 14517306, 11836526, 21685945

(2) CBLL1 binds p-Y-CDH1
Inputs: 2 CBLL1 dimer:Zn2+ [cytosol] + Man,Man9GlucNAc2,p-3S,2Y-CDH1:p-Y-CTNND1 [plasma membrane]
Outputs: 2 CBLL1:p-2Y-CDH1 [plasma membrane] + 2 CTNND1 [plasma membrane]
Where:
  CBLL1 dimer:Zn2+ = complex of 2 CBLL1(1-491), Zn2+
  CBLL1:p-2Y-CDH1 = complex of CBLL1 dimer:Zn2+, phospho-CDH1(155-882) {N4-(N-acetylamino)glucosyl-L-asparagine at 558, N4-(N-acetylamino)glucosyl-L-asparagine at 570, N4-(N-acetylamino)glucosyl-L-asparagine at 622, N4-(N-acetylamino)glucosyl-L-asparagine at 637, O-mannosyl-L-serine at 280, O-mannosyl-L-threonine at 285, O-mannosyl-L-threonine at 358, O-mannosyl-L-threonine at 470, O-mannosyl-L-threonine at 472, O-mannosyl-L-threonine at 509, O-mannosyl-L-threonine at 576, O-mannosyl-L-threonine at 578, O-mannosyl-L-threonine at 580, O-phospho-L-serine at 838, O-phospho-L-serine at 851, O-phospho-L-serine at 853, O4'-phospho-L-tyrosine at 753, O4'-phospho-L-tyrosine at 754}
References, PMID: 19711372, 29472634, 22715382, 29356040, 18057010, 22252131, 11836526
Follows, from another pathway: CDH1 is phosphorylated on tyrosine residues
Next: step 3

(3) CBLL1 ubiquitinates CDH1
Inputs: CBLL1:p-2Y-CDH1 [plasma membrane] + 6 ubiquitin [cytosol]
Outputs: CBLL1:PolyUb-p-2Y-CDH1 [plasma membrane]
Catalyst: CBLL1:p-2Y-CDH1 [plasma membrane], ubiquitin-protein transferase activity (active unit: CBLL1 dimer:Zn2+) (EC 6.3.2.19)
Where:
  ubiquitin = any of UBA52(1-76), ubiquitin (RPS27A), RPS27A(1-76)
  CBLL1:PolyUb-p-2Y-CDH1 = complex of CBLL1 dimer:Zn2+, phospho-CDH1(155-882) {N4-(N-acetylamino)glucosyl-L-asparagine at 558, N4-(N-acetylamino)glucosyl-L-asparagine at 570, N4-(N-acetylamino)glucosyl-L-asparagine at 622, N4-(N-acetylamino)glucosyl-L-asparagine at 637, O-mannosyl-L-serine at 280, O-mannosyl-L-threonine at 285, O-mannosyl-L-threonine at 358, O-mannosyl-L-threonine at 470, O-mannosyl-L-threonine at 472, O-mannosyl-L-threonine at 509, O-mannosyl-L-threonine at 576, O-mannosyl-L-threonine at 578, O-mannosyl-L-threonine at 580, O-phospho-L-serine at 838, O-phospho-L-serine at 851, O-phospho-L-serine at 853, O4'-phospho-L-tyrosine at 753, O4'-phospho-L-tyrosine at 754, ubiquitinylated lysine at 740, ubiquitinylated lysine at 818}
References, PMID: 19711372, 22715382, 29356040, 25253721, 18057010, 11836526, 22693575
Next: step 4

(4) Ubiquitinated CDH1 is endocytosed
Inputs: CBLL1:PolyUb-p-2Y-CDH1 [plasma membrane]
Outputs: CBLL1:PolyUb-p-2Y-CDH1 [early endosome membrane]
References, PMID: 19711372, 15601859, 22715382, 18057010, 16751808, 11836526, 22693575
Next: step 5

(5) Ubiquitinated CDH1 translocates to lysosomes for degradation
Inputs: CBLL1:PolyUb-p-2Y-CDH1 [early endosome membrane]
Outputs: CBLL1:PolyUb-p-2Y-CDH1 [lysosomal membrane]
References, PMID: 19711372, 15601859, 22715382, 29356040, 18057010, 16751808, 22693575
Next: step 6

(6) Lysosomal degradation of ubiquitinated CDH1
Inputs: CBLL1:PolyUb-p-2Y-CDH1 [lysosomal membrane]
Outputs: CBLL1 dimer:Zn2+ [cytosol]
Catalyst: (CTSB,CTSL,CTSS) [lysosomal lumen], peptidase activity (active unit: CTSS, CTSB, CTSL) (EC 3.4)
Where:
  (CTSB,CTSL,CTSS) = any of CTSS, CTSB, CTSL
  CTSB = complex of CTSB(129-333), CTSB(80-126)
  CTSL = complex of CTSV (CTSL)(114-288), CTSL(292-333)
References, PMID: 19711372, 15601859, 22715382, 29356040, 25253721, 16481467, 18057010, 22693575

(7) SRC promotes RAC1 and CDC42 activation by phosphorylating RAC1 and CDC42 GEFs
Inputs: ATP + SRC targeted RAC1/CDC42 GEFs
Outputs: ADP + SRC-phosphorylated RAC1/CDC42 GEFs
Compartment: cytosol
Catalyst: phospho-SRC {N-myristoylglycine at 2, O4'-phospho-L-tyrosine at 419} [plasma membrane], protein tyrosine kinase activity (active unit: phospho-SRC {N-myristoylglycine at 2, O4'-phospho-L-tyrosine at 419}) (EC 2.7.10.2)
Where:
  SRC targeted RAC1/CDC42 GEFs = any of SRC-targeted RAC1 GEFs, SRC-targeted CDC42 GEFs
  SRC-targeted RAC1 GEFs = any of DOCK1:ELMO1, TIAM1, VAV2, ARHGEF4
  DOCK1:ELMO1 = complex of DOCK1, ELMO1
  SRC-targeted CDC42 GEFs = any of FARP2
  SRC-phosphorylated RAC1/CDC42 GEFs = any of SRC-phosphorylated RAC1 GEFs, SRC-phosphorylated CDC42 GEFs
  SRC-phosphorylated RAC1 GEFs = any of p-Y722-DOCK1:p-Y724-ELMO1, phospho-ARHGEF4, phospho-VAV2, p-Y-TIAM1
  p-Y722-DOCK1:p-Y724-ELMO1 = complex of phospho-DOCK1, phospho-ELMO1
  phospho-DOCK1: with O4'-phospho-L-tyrosine at 722
  phospho-ELMO1: with O4'-phospho-L-tyrosine at 724
  phospho-ARHGEF4: with O4'-phospho-L-tyrosine at 165
  phospho-VAV2: with O4'-phospho-L-tyrosine at 172
  p-Y-TIAM1: with O4'-phospho-L-tyrosine
  SRC-phosphorylated CDC42 GEFs = any of p-Y-FARP2
  p-Y-FARP2: with O4'-phospho-L-tyrosine
References, PMID: 18463161, 18234668, 22163037, 25428919, 25666508, 12810717, 16339142, 28278510, 30683798, 19321744, 17686471, 25957600, 26205662, 22323579, 16943322, 15485841, 35085554, 18653540
Next: step 8

(8) SRC-phosphorylated RAC1,(CDC42) GEFs activate RAC1,(CDC42)
Inputs: GTP [cytosol] + RAC1:GDP,(CDC42:GDP) [plasma membrane]
Outputs: RAC1:GTP,(CDC42:GTP) [plasma membrane] + GDP [cytosol]
Catalyst: SRC-phosphorylated RAC1/CDC42 GEFs [cytosol], guanyl-nucleotide exchange factor activity
Where:
  RAC1:GDP,(CDC42:GDP) = any of RAC1:GDP, CDC42:GDP
  RAC1:GDP = complex of GGC-PalmC-RAC1, GDP
  GGC-PalmC-RAC1: with S-palmitoyl-L-cysteine at 178, S-geranylgeranyl-L-cysteine at 189
  CDC42:GDP = complex of GDP, CDC42
  RAC1:GTP,(CDC42:GTP) = any of RAC1:GTP, CDC42:GTP
  RAC1:GTP = complex of GTP, RAC1
  CDC42:GTP = complex of GTP, CDC42
References, PMID: 18463161, 18234668, 22163037, 25428919, 25666508, 12810717, 16339142, 28278510, 30683798, 19321744, 17686471, 25957600, 26205662, 22323579, 16943322, 15485841, 35085554, 18653540

Members (20): ARHGEF4, CBLL1, CDC42, CDH1, CTNNA1, CTNNB1, CTNND1, CTSB, CTSL, CTSS, DOCK1, ELMO1, FARP2, JUP, RAC1, RPS27A, SRC, TIAM1, UBA52, VAV2

These steps make up the pathway: SRC activates STAT3 in a quantitative manner, through Cadherin-11 (CDH11), RAC1 and gp130 (IL6ST)
Reactome R-GGA-9958810

Parent pathway: Activation of STAT3 by cadherin engagement

References, PMID: 9566874, 29458077, 9566875, 2426583, 35411090, 36010614, 15917293, 20150616